Methylglyoxal Metabolism in Deinococcus swuensis DY59
Subsystem of EMBL GEMs Deinococcus swuensis DY59, a genome-scale metabolic model of Deinococcus swuensis DY59. It holds 4 reactions and 7 genes.
The model file names no subsystems; reactions are grouped by the subsystem or pathway that their identifiers have in BiGG, VMH, KEGG or MetaCyc, so a group may be only a fragment of its pathway.

reaction | equation | compartment | EC | gene rule | PMID
Methylglyoxal synthase | Dihydroxyacetone phosphate → Methylglyoxal + Phosphate | cytosol | 4.2.3.3 | WP_039681835.1 or WP_039686908.1 (can also be spontaneous) | -
Aldose reductase (methylglyoxal) | H+ + Methylglyoxal + NADPH → Acetol + NADP+ | cytosol | 1.1.1.- | WP_039683591.1 or WP_039684104.1 | -
Lactoylglutathione lyase | Reduced glutathione + Methylglyoxal → (R)-S-Lactoylglutathione | cytosol | 4.4.1.5 | WP_039685111.1 | -
Hydroxyacylglutathione hydrolase | H2O + (R)-S-Lactoylglutathione → Reduced glutathione + H+ + D-Lactate | cytosol | 3.1.2.6 | WP_039682459.1 or WP_039683595.1 | -

Genes: WP_039683591.1, WP_039684104.1, WP_039682459.1, WP_039683595.1, WP_039685111.1, WP_039681835.1, WP_039686908.1